Pentose phosphate pathway in Qiania dongpingensis
Subsystem of 2763669.3 (emmamglass/ProbioticsAndWomensHealth), a genome-scale metabolic model of Qiania dongpingensis. It holds 17 reactions and 36 genes.
The model file names no subsystems; reactions are grouped by the subsystem or pathway that their identifiers have in BiGG, VMH, KEGG or MetaCyc, so a group may be only a fragment of its pathway.
Gene identifiers with a prefix, such as mta:Moth_0154, appear to be sequence matches in KEGG and can belong to other species.

1. glyceraldehyde ferredoxin oxidoreductase, EC 1.2.7.5
   Oxidizedferredoxin + H2O + D-Glyceraldehyde ⇌ Glycerate + Reducedferredoxin + 3 H+  (cytosol)
   Genes: mta:Moth_0154 or dwd:DSCW_08040

2. ATP:(R)-glycerate 2-phosphotransferase, EC 2.7.1.-, 2.7.1.165, 2.7.1.31
   ATP + Glycerate ⇌ ADP + H+ + 2-Phospho-D-glycerate  (cytosol)
   Genes: lacy:A4V08_24830

3. Ribokinase, EC 2.7.1.15
   D-Ribose + ATP ⇌ ADP + H+ + ribose-5-phosphate  (cytosol)
   Genes: sera:Ser39006_001455 or pcib:F9282_09580 or ssm:Spirs_1349 or mez:Mtc_2108 or mbj:KQ51_01759 or ast:Asulf_01018 or trm:JO41_03245 or fpl:Ferp_1052 or thq:T2812B_09120

4. 5-phosphoribose isomerase, EC 5.3.1.6
   ribose-5-phosphate ⇌ D-Ribulose5-phosphate  (cytosol)
   Genes: rob:CK5_21130 or prot:BTA34_14295 or pcay:FRD00_24375 or arf:AR1Y2_0323 or bprl:CL2_01600

5. Phosphogluconate Dehydrogenase (Decarboxylating), EC 1.1.1.351, 1.1.1.44
   6-Phospho-D-gluconate + NADP ⇌ NADPH + CO2 + D-Ribulose5-phosphate  (cytosol)
   Genes: snu:SPNA45_01674

6. Erythrose-4-Phosphate Epimerase, EC 5.1.3.1
   D-Ribulose5-phosphate ⇌ D-Xylulose5-phosphate  (cytosol)
   Genes: rim:ROI_28050

7. Transketolase, EC 2.2.1.1
   D-Xylulose5-phosphate + alpha-D-Ribose 5-phosphate ⇌ Sedoheptulose7-phosphate + Glyceraldehyde3-phosphate  (cytosol)
   Genes: cbol:CGC65_23390 or rto:RTO_02160 or cbol:CGC65_23395 or rto:RTO_02150 or apv:Apar_0129

8. D-Fructose 6-phosphate:D-glyceraldehyde-3-phosphate glycolaldehyde transferase, EC 2.2.1.1
   D-Xylulose5-phosphate + D-Erythrose4-phosphate ⇌ 6-O-phosphonato-beta-D-fructofuranose + Glyceraldehyde3-phosphate  (cytosol)
   Genes: cbol:CGC65_23390 or rto:RTO_02160 or cbol:CGC65_23395 or rto:RTO_02150 or apv:Apar_0129

9. Transaldolase, EC 2.2.1.2
   Glyceraldehyde3-phosphate + Sedoheptulose7-phosphate ⇌ D-fructose-6-phosphate + D-Erythrose4-phosphate  (cytosol)
   Genes: pnp:IJ22_06260

10. 2-Dehydro-3-Deoxy-D-Gluconate-6-Phosphate D-Glyceraldehyde-3-Phosphate-Lyase, EC 4.1.2.-, 4.1.2.14
   2-Keto-3-deoxy-6-phosphogluconate ⇌ Pyruvate + Glyceraldehyde3-phosphate  (cytosol)
   Genes: dku:Desku_1631

11. 2-Deoxy-D-Ribose-5-Phosphate Acetaldehyde-Lyase (D-Glyceraldehyde-3-Phosphate-Forming), EC 4.1.2.4
   deoxyribose-5-phosphate ⇌ Acetaldehyde + Glyceraldehyde3-phosphate  (cytosol)
   Genes: tid:Thein_0176 or arf:AR1Y2_0371 or bpro:PMF13cell1_01311

12. 5-phosphoribose pyrophosphorylase, EC 2.7.6.1
   ATP + ribose-5-phosphate ⇌ AMP + H+ + PRPP  (cytosol)
   Genes: bprs:CK3_24930 or cso:CLS_00750

13. ATP:2-dehydro-3-deoxy-D-gluconate 6-phosphotransferase, EC 2.7.1.45
   ATP + 2-keto-3-deoxygluconate ⇌ 2-Dehydro-3-deoxy-D-galactonate 6-phosphate + ADP + H+  (cytosol)
   Genes: pste:PSTEL_20120

14. Phosphoglucomutase, EC 5.4.2.2, 5.4.2.7
   Ribose 1-phosphate ⇌ alpha-D-Ribose 5-phosphate  (cytosol)
   Genes: anr:Ana3638_04125 or salx:SALLE_v1c03860 or csci:HDCHBGLK_01294

15. 2-Deoxy-D-ribose 1-phosphate 1,5-phosphomutase, EC 5.4.2.7
   deoxyribose-1-phosphate ⇌ deoxyribose-5-phosphate  (cytosol)
   Genes: anr:Ana3638_04125

16. Deoxyribokinase, EC 2.7.1.15
   deoxyribose-5-phosphate + ADP + H+ ⇌ Thyminose + ATP  (cytosol)
   Genes: sera:Ser39006_001455 or pcib:F9282_09580 or ssm:Spirs_1349 or mez:Mtc_2108 or mbj:KQ51_01759 or ast:Asulf_01018 or trm:JO41_03245 or fpl:Ferp_1052 or thq:T2812B_09120

17. 6-Phosphogluconolactonase, EC 3.1.1.31
   6-phospho-D-glucono-1-5-lactone + H2O ⇌ H+ + 6-Phospho-D-gluconate  (cytosol)
   Genes: bprs:CK3_12250

Genes: mta:Moth_0154, dwd:DSCW_08040, cbol:CGC65_23390, rto:RTO_02160, cbol:CGC65_23395, rto:RTO_02150, apv:Apar_0129, rob:CK5_21130, prot:BTA34_14295, pcay:FRD00_24375, arf:AR1Y2_0323, bprl:CL2_01600, sera:Ser39006_001455, pcib:F9282_09580, ssm:Spirs_1349, mez:Mtc_2108, mbj:KQ51_01759, ast:Asulf_01018, trm:JO41_03245, fpl:Ferp_1052, thq:T2812B_09120, snu:SPNA45_01674, rim:ROI_28050, pste:PSTEL_20120, pnp:IJ22_06260, anr:Ana3638_04125, salx:SALLE_v1c03860, csci:HDCHBGLK_01294, bprs:CK3_12250, dku:Desku_1631, tid:Thein_0176, arf:AR1Y2_0371, bpro:PMF13cell1_01311, bprs:CK3_24930, cso:CLS_00750, lacy:A4V08_24830